MapMan bin: stress > abiotic > unspecified
Species: Eucalyptus grandis
Database: MapMan bin assignment (MapMan 3, Phytozome 201)
Identifier: 20.2.99
Parent bin: stress > abiotic

Genes assigned to this bin (168):
EUGRSUZ_A00139, EUGRSUZ_A01303, EUGRSUZ_B01351, EUGRSUZ_B01353, EUGRSUZ_B02916, EUGRSUZ_B02920, EUGRSUZ_C01765, EUGRSUZ_C01767, EUGRSUZ_C03337, EUGRSUZ_C03347, EUGRSUZ_C03486, EUGRSUZ_C03488, EUGRSUZ_C03507, EUGRSUZ_C03535, EUGRSUZ_C03536, EUGRSUZ_C04204, EUGRSUZ_C04207, EUGRSUZ_C04209, EUGRSUZ_C04210, EUGRSUZ_C04211, EUGRSUZ_C04212, EUGRSUZ_D00102, EUGRSUZ_D01058, EUGRSUZ_D01059, EUGRSUZ_D01603,
EUGRSUZ_D01604, EUGRSUZ_F02194, EUGRSUZ_G01863, EUGRSUZ_G01865, EUGRSUZ_G01866, EUGRSUZ_G01867, EUGRSUZ_G01869, EUGRSUZ_G01870, EUGRSUZ_G02173, EUGRSUZ_H03969, EUGRSUZ_H03978, EUGRSUZ_H03991, EUGRSUZ_H04165, EUGRSUZ_H04167, EUGRSUZ_H04168, EUGRSUZ_H04171, EUGRSUZ_H04175, EUGRSUZ_H04176, EUGRSUZ_H04190, EUGRSUZ_H04193, EUGRSUZ_K00690, EUGRSUZ_K02131, EUGRSUZ_L02063, EUGRSUZ_L02071, EUGRSUZ_L02342,
EUGRSUZ_L02425, EUGRSUZ_L02592, EUGRSUZ_L02786, EUGRSUZ_L02818, EUGRSUZ_L02845, EUGRSUZ_L03339, EUGRSUZ_L03367, EUGRSUZ_L03576, EUGRSUZ_L03753, LOC104414412, LOC104415325, LOC104415326, LOC104415330, LOC104415339, LOC104415341, LOC104415342, LOC104415344, LOC104415345, LOC104415346, LOC104415347, LOC104415810, LOC104417337, LOC104417534, LOC104417584, LOC104417586,
LOC104417587, LOC104417591, LOC104417594, LOC104417803, LOC104417804, LOC104418756, LOC104420979, LOC104421383, LOC104421508, LOC104422050, LOC104424676, LOC104425533, LOC104425649, LOC104425671, LOC104425933, LOC104426458, LOC104426490, LOC104426499, LOC104426517, LOC104426756, LOC104426758, LOC104430301, LOC104430562, LOC104430856, LOC104432911,
LOC104433205, LOC104433209, LOC104433210, LOC104433214, LOC104433273, LOC104433274, LOC104433276, LOC104433571, LOC104434206, LOC104434792, LOC104435508, LOC104435509, LOC104435511, LOC104435514, LOC104436841, LOC104437352, LOC104438128, LOC104438525, LOC104438529, LOC104438530, LOC104438531, LOC104438546, LOC104438667, LOC104438677, LOC104438688,
LOC104439371, LOC104440486, LOC104441006, LOC104441265, LOC104441564, LOC104441566, LOC104442816, LOC104445007, LOC104445263, LOC104445502, LOC104445951, LOC104447237, LOC104448075, LOC104450089, LOC104452111, LOC104453339, LOC104453480, LOC104453484, LOC104453485, LOC104453487, LOC104453697, LOC104453698, LOC104453701, LOC104453702, LOC104453705,
LOC104453706, LOC104453707, LOC104453786, LOC104453878, LOC104454091, LOC104454413, LOC104455261, LOC104455651, LOC104455652, LOC104455797, LOC104455799, LOC104456782, LOC108953898, LOC108957996, LOC108960926, XM_030631704.1, XM_030647344.1, XM_030650216.1
